Prostaglandin biosynthesis in Brassica oleracea var. oleracea

Class: Lipid metabolism. Proteins placed by automatic annotation (unreviewed entries).

Member: prostaglandin-E synthase (EC 5.3.99.3). Genes: Bo2g116780 (A0A0D3ATL6)
  prostaglandin H2 = prostaglandin E2 [RHEA:12893]
  prostaglandin H2 = (12S)-hydroxy-(5Z,8E,10E)-heptadecatrienoate + malonaldehyde [RHEA:48644]
